Pathway: Glycerophospholipid metabolism - Nocardioides okcheonensis
KEGG pathway noq00564
Organism: Nocardioides okcheonensis (Prokaryotes > Bacteria > Actinomycetota > Nocardioides)
The steps and any description are KEGG's general ones. This genome's genes are matched to them by orthology.
Class: Metabolism > Lipid metabolism

Reactions:
- Phosphatidate => CDP-diacylglycerol. CTP + Phosphatidate <=> Diphosphate + CDP-diacylglycerol (R01799, EC 2.7.7.41). Catalysed by phosphatidate cytidylyltransferase: LN652_05755.
- 1,2-Diacyl-sn-glycerol => Phosphatidate. ATP + 1,2-Diacyl-sn-glycerol <=> ADP + Phosphatidate (R02240, EC 2.7.1.107). Catalysed by diacylglycerol kinase (ATP): LN652_02010.
- sn-Glycero-3-phosphocholine => sn-Glycerol 3-phosphate + Choline. sn-Glycero-3-phosphocholine + H2O <=> Choline + sn-Glycerol 3-phosphate (R01030, EC 3.1.4.46). Catalysed by glycerophosphoryl diester phosphodiesterase: LN652_02085, LN652_12500, LN652_13595, LN652_17915, LN652_18020.
- sn-Glycerol 3-phosphate <=> Glycerone phosphate. sn-Glycerol 3-phosphate + NAD+ <=> Glycerone phosphate + NADH + H+ (R00842, EC 1.1.1.94). Catalysed by glycerol-3-phosphate dehydrogenase (NAD(P)+): LN652_06035.
- 1-Acyl-sn-glycerol 3-phosphate => Phosphatidate. Phosphatidate + CoA <=> 1-Acyl-sn-glycerol 3-phosphate + Acyl-CoA (R02241, EC 2.3.1.51). Catalysed by 1-acyl-sn-glycerol-3-phosphate acyltransferase: LN652_03180, LN652_05110, LN652_19205.
- sn-Glycerol 3-phosphate <=> Glycerone phosphate. sn-Glycerol 3-phosphate + NADP+ <=> Glycerone phosphate + NADPH + H+ (R00844, EC 1.1.1.94). Catalysed by glycerol-3-phosphate dehydrogenase (NAD(P)+): LN652_06035.
- sn-Glycerol 3-phosphate <=> Glycerone phosphate. sn-Glycerol 3-phosphate + FAD <=> Glycerone phosphate + FADH2 (R00848, EC 1.1.5.3). Catalysed by glycerol-3-phosphate dehydrogenase: LN652_03335, LN652_12360.
- sn-Glycerol 3-phosphate => CDP-glycerol. CTP + sn-Glycerol 3-phosphate <=> Diphosphate + CDP-glycerol (R00856, EC 2.7.7.39). Catalysed by glycerol-3-phosphate cytidylyltransferase: LN652_08745, LN652_19710.
- sn-Glycero-3-phosphoethanolamine => Ethanolamine + sn-Glycerol 3-phosphate. sn-Glycero-3-phosphoethanolamine + H2O <=> Ethanolamine + sn-Glycerol 3-phosphate (R01470, EC 3.1.4.46). Catalysed by glycerophosphoryl diester phosphodiesterase: LN652_02085, LN652_12500, LN652_13595, LN652_17915, LN652_18020.
- CDP-diacylglycerol => Phosphatidylglycerophosphate. CDP-diacylglycerol + sn-Glycerol 3-phosphate <=> CMP + Phosphatidylglycerophosphate (R01801, EC 2.7.8.5). Catalysed by CDP-diacylglycerol---glycerol-3-phosphate 3-phosphatidyltransferase: pgsA (LN652_00660), LN652_18580.
- CDP-diacylglycerol + Phosphatidylglycerol => Cardiolipin. Phosphatidylglycerol + CDP-diacylglycerol <=> Cardiolipin + CMP (R02030, EC 2.7.8.41). Catalysed by cardiolipin synthase (CMP-forming): LN652_02395.
- Phosphatidylglycerol => Cardiolipin. 2 Phosphatidylglycerol <=> Cardiolipin + Glycerol (R07390, EC 2.7.8.-). Catalysed by cardiolipin synthase A/B: LN652_04230, cls (LN652_13800).
- CDP-diacylglycerol => Phosphatidylcholine. CDP-diacylglycerol + Choline <=> CMP + Phosphatidylcholine (R05794, EC 2.7.8.24). Catalysed by phosphatidylcholine synthase: LN652_16635.

Compounds on the reference map, across all species:
Acyl-CoA; L-Serine; Acetaldehyde; sn-Glycerol 3-phosphate; Glycerone phosphate; Choline; Phosphatidylcholine; Ethanolamine; CDP-diacylglycerol; CDP-choline; Phosphatidylglycerol; Ethanolamine phosphate; Phosphatidylethanolamine; Phosphatidate; CDP-glycerol; CDP-ethanolamine; Choline phosphate; sn-Glycerol 1-phosphate; 1,2-Diacyl-sn-glycerol; sn-Glycero-3-phosphocholine; 1-Acyl-sn-glycerol 3-phosphate; 1-Phosphatidyl-D-myo-inositol; N-Methylethanolamine phosphate; sn-Glycero-3-phosphoethanolamine; Phosphatidyl-N-methylethanolamine; Acetylcholine; Phosphatidylserine; Acylglycerone phosphate; 1-Acylglycerophosphoinositol; L-Serine-phosphoethanolamine; Phosphatidylglycerophosphate; 2-Acyl-sn-glycerol 3-phosphate; 1-Acyl-sn-glycero-3-phosphocholine; 2-Acyl-sn-glycero-3-phosphocholine; Phosphatidyl-N-dimethylethanolamine; 1-Acyl-sn-glycero-3-phosphoethanolamine; 3-(O-Geranylgeranyl)-sn-glycerol 1-phosphate; 2,3-Bis-(O-geranylgeranyl)-sn-glycerol 1-phosphate; 2-Acyl-sn-glycero-3-phosphoethanolamine; 2-Acyl-sn-glycero-3-phosphoserine; Aminoacyl-phosphatidylglycerol; Cardiolipin; Triethanolamine; Diethanolamine; Phosphodimethylethanolamine; CDP-2,3-bis-(O-geranylgeranyl)-sn-glycerol; 1-Acyl-sn-glycero-3-phosphoserine; 1-Acyl-sn-glycero-3-phosphoglycerol; Monolysocardiolipin; Diacylglycerylhomoserine; Diacylglyceryl-N,N,N-trimethylhomoserine; 2,3-Bis-(O-geranylgeranyl)-sn-glycero-1-phospho-L-serine; 2,3-Bis-(O-phytanyl)-sn-glycerol 1-phosphate; Heptaprenylglyceryl phosphate; Heptaprenylglycerol; Diacetylheptaprenylglycerol

Related pathways:
- Glycolysis / Gluconeogenesis; Glycine, serine and threonine metabolism; Glycerolipid metabolism; Inositol phosphate metabolism; Pyruvate metabolism
